Detoxification

Organism: Panicum hallii ("FIL2")
Source: Plant Reactome R-PHA-9613003

Inferred computationally, by protein orthology, from the curated rice pathway; names of forms and residue numbers follow that pathway's proteins.

Parent pathway: Metabolism and regulation
Child pathways:
- Reactive oxygen species (ROS) homeostasis

Participating genes (sub-pathways included) (16): GQ55_2G002800, GQ55_2G266700, GQ55_2G474300, GQ55_3G194900, GQ55_3G327800, GQ55_3G421400, GQ55_3G427700, GQ55_4G359800, GQ55_5G169500, GQ55_5G385800, GQ55_6G255400, GQ55_6G283200, GQ55_6G291900, GQ55_9G475800, GQ55_9G515800, GQ55_9G517900
Oryza sativa Japonica Group genes: CPK13, CPK5, RBOHE, RBOHF